Organism: Photorhabdus laumondii subsp. laumondii TTO1. Proteins placed by automatic annotation (unreviewed entries).

Sub-pathway: 2-oxobutanoate from L-threonine
Step 1 of 1: threonine ammonia-lyase (EC 4.3.1.19). Genes: ilvA (plu4681, Q7MYJ6)
  L-threonine = 2-oxobutanoate + NH4(+) [RHEA:22108]

Sub-pathway: L-isoleucine from 2-oxobutanoate
Step 1 of 4: acetolactate synthase (EC 2.2.1.6). Genes: ilvG (plu4685, Q7MYJ2), ilvI (plu3666, Q7N135), ilvH (plu3665, Q7N136)
  2 pyruvate + H(+) = (2S)-2-acetolactate + CO2 [RHEA:25249]
Step 4 of 4: branched-chain-amino-acid transaminase (EC 2.6.1.42). Genes: ilvE (plu3042, Q7N2N4)
  L-leucine + 2-oxoglutarate = 4-methyl-2-oxopentanoate + L-glutamate [RHEA:18321]
  L-valine + 2-oxoglutarate = 3-methyl-2-oxobutanoate + L-glutamate [RHEA:24813]
  L-isoleucine + 2-oxoglutarate = (S)-3-methyl-2-oxopentanoate + L-glutamate [RHEA:24801]
Step 4 of 4: branched-chain-amino-acid transaminase (EC 2.6.1.42). Genes: ilvE (plu4683, Q7MYJ4)
  L-valine + 2-oxoglutarate = 3-methyl-2-oxobutanoate + L-glutamate [RHEA:24813]
  L-isoleucine + 2-oxoglutarate = (S)-3-methyl-2-oxopentanoate + L-glutamate [RHEA:24801]
  L-leucine + 2-oxoglutarate = 4-methyl-2-oxopentanoate + L-glutamate [RHEA:18321]

Pathway: L-isoleucine biosynthesis (amino-acid biosynthesis) in Photorhabdus laumondii subsp. laumondii TTO1.
